UDP-N-acetyl-alpha-D-glucosamine biosynthesis in Methylophilus rhizosphaerae

Class: Nucleotide-sugar biosynthesis. Proteins placed by automatic annotation (unreviewed entries).

Sub-pathway: UDP-N-acetyl-alpha-D-glucosamine from N-acetyl-alpha-D-glucosamine 1-phosphate
Step 1 of 1: UDP-N-acetylglucosamine diphosphorylase (EC 2.7.7.23); glucosamine-1-phosphate N-acetyltransferase (EC 2.3.1.157). Genes: glmU (SAMN05192566_2212, A0A1G9E7L4)
  N-acetyl-alpha-D-glucosamine 1-phosphate + UTP + H(+) = UDP-N-acetyl-alpha-D-glucosamine + diphosphate [RHEA:13509]
  alpha-D-glucosamine 1-phosphate + acetyl-CoA = N-acetyl-alpha-D-glucosamine 1-phosphate + CoA + H(+) [RHEA:13725]
